Organism: Cenchrus purpureus
Source: MapMan bin assignment (PLAZA 5.0)

Genes assigned to this bin (10):
GWHGAORA006744, GWHGAORA008755, GWHGAORA018210, GWHGAORA026180, GWHGAORA028353, GWHGAORA047536, GWHGAORA049043, GWHGAORA052342, GWHGAORA052758, GWHGAORA054361

MapMan bin: Carbohydrate metabolism > starch metabolism > degradation > hydrolysis and phosphorolysis > amylase activities > beta amylase
Identifier: 3.2.3.3.1.2
Parent bin: Carbohydrate metabolism > starch metabolism > degradation > hydrolysis and phosphorolysis > amylase activities
